Organism: Armadillidium nasatum. Proteins placed by automatic annotation (unreviewed entries).

Sub-pathway: S-adenosylmethioninamine from S-adenosyl-L-methionine
Step 1 of 1: adenosylmethionine decarboxylase (EC 4.1.1.50). Genes: SamDC_1 (Anas_00979, A0A5N5STY4), SamDC_0 (Anas_12604, A0A5N5T9S4)
  S-adenosyl-L-methionine + H(+) = S-adenosyl 3-(methylsulfanyl)propylamine + CO2 [RHEA:15981]

Pathway: S-adenosylmethioninamine biosynthesis (amine and polyamine biosynthesis) in Armadillidium nasatum.
